Redox homeostasis > tocopherol biosynthesis > gamma-tocopherol methyltransferase (VTE4/TMT)
Populus trichocarpa, MapMan bin assignment (PLAZA 5.0)

Identifier: 10.6.6
Parent bin: Redox homeostasis > tocopherol biosynthesis

Genes assigned to this bin (1):
- LOC7465624 (probable tocopherol O-methyltransferase, chloroplastic)
